Organism: Thiohalobacter thiocyanaticus. Proteins placed by automatic annotation (unreviewed entries).

Sub-pathway: D-alanine from L-alanine
Step 1 of 1: alanine racemase (EC 5.1.1.1). Genes: FOKN1_2480 (A0A1Z4VTX8), alr (D6C00_12540, A0A426QLM3)
  L-alanine = D-alanine [RHEA:20249]

Pathway: D-alanine biosynthesis (amino-acid biosynthesis) in Thiohalobacter thiocyanaticus.
